# Predicted complex CLUH-MCEE-MOS-TEKT3 and others
Organism: Homo sapiens
Complex Portal accession: CPX-18643

Components:
- ZNF732 (Zinc finger protein 732, UniProt B4DXR9)
- CLUH (Clustered mitochondria protein homolog, UniProt O75153)
- MOS (Proto-oncogene serine/threonine-protein kinase mos, UniProt P00540)
- WDR90 (WD repeat-containing protein 90, UniProt Q96KV7)
- MCEE (Methylmalonyl-CoA epimerase, mitochondrial, UniProt Q96PE7)
- TEKT3 (Tektin-3, UniProt Q9BXF9)

hu.MAP: huMAP3_10308.1
Evidence: machine learning method evidence used in automatic assertion (ECO:0008004)